Pathway: Phosphatidylinositol signaling system - Coffea arabica (coffee)
KEGG pathway carb04070
Organism: Coffea arabica (coffee) (Eukaryotes > Plants > Eudicots > Madder family)
Genes are placed on KEGG's reference pathway by orthology. The organism may not use every step.
Only part of this genome's gene assignments is listed here.
Class: Environmental Information Processing > Signal transduction

[Reactions]
1-Phosphatidyl-D-myo-inositol => 1,2-Diacyl-sn-glycerol + Inositol 1-phosphate. 1-Phosphatidyl-D-myo-inositol + H2O <=> Inositol 1-phosphate + 1,2-Diacyl-sn-glycerol (R03332, EC 3.1.4.11). Catalysed by phosphatidylinositol phospholipase C, delta: 113697523, 113711196.
1-Phosphatidyl-D-myo-inositol => 1-Phosphatidyl-1D-myo-inositol 4-phosphate. ATP + 1-Phosphatidyl-D-myo-inositol <=> ADP + 1-Phosphatidyl-1D-myo-inositol 4-phosphate (R03361, EC 2.7.1.67). Catalysed by phosphatidylinositol 4-kinase A: 140036761; phosphatidylinositol 4-kinase B: 113698587.
1-Phosphatidyl-1D-myo-inositol 4-phosphate => 1-Phosphatidyl-D-myo-inositol 4,5-bisphosphate. ATP + 1-Phosphatidyl-1D-myo-inositol 4-phosphate <=> ADP + 1-Phosphatidyl-D-myo-inositol 4,5-bisphosphate (R03469, EC 2.7.1.68). Catalysed by 1-phosphatidylinositol-4-phosphate 5-kinase: 140008304.
1-Phosphatidyl-D-myo-inositol 4,5-bisphosphate => D-myo-Inositol 1,4,5-trisphosphate + 1,2-Diacyl-sn-glycerol. 1-Phosphatidyl-D-myo-inositol 4,5-bisphosphate + H2O <=> D-myo-Inositol 1,4,5-trisphosphate + 1,2-Diacyl-sn-glycerol (R03435, EC 3.1.4.11). Catalysed by phosphatidylinositol phospholipase C, delta: 113697523, 113711196.
1D-myo-Inositol 1,4-bisphosphate => myo-Inositol 4-phosphate. 1D-myo-Inositol 1,3,4-trisphosphate + H2O <=> D-myo-Inositol 3,4-bisphosphate + Orthophosphate (R03427, EC 3.1.3.57). Catalysed by 3'(2'), 5'-bisphosphate nucleotidase / inositol polyphosphate 1-phosphatase: 113699373.
1D-myo-Inositol 1,3,4-trisphosphate => D-myo-Inositol 3,4-bisphosphate. 1D-myo-Inositol 1,4-bisphosphate + H2O <=> myo-Inositol 4-phosphate + Orthophosphate (R03393, EC 3.1.3.57). Catalysed by 3'(2'), 5'-bisphosphate nucleotidase / inositol polyphosphate 1-phosphatase: 113699373.
1D-myo-Inositol 1,3,4-trisphosphate => 1D-myo-Inositol 1,3,4,6-tetrakisphosphate. ATP + 1D-myo-Inositol 1,3,4-trisphosphate <=> ADP + 1D-myo-Inositol 1,3,4,6-tetrakisphosphate (R03429, EC 2.7.1.159). Catalysed by inositol-1,3,4-trisphosphate 5/6-kinase / inositol-tetrakisphosphate 1-kinase: 113724760, 140004186.
1D-myo-Inositol 1,3,4,6-tetrakisphosphate => 1D-myo-Inositol 1,3,4,5,6-pentakisphosphate. ATP + 1D-myo-Inositol 1,3,4,6-tetrakisphosphate <=> ADP + 1D-myo-Inositol 1,3,4,5,6-pentakisphosphate (R03478, EC 2.7.1.140). Catalysed by inositol-polyphosphate multikinase: 113739979.
1D-myo-Inositol 1,3,4,5-tetrakisphosphate => 1D-myo-Inositol 1,3,4,5,6-pentakisphosphate. ATP + 1D-myo-Inositol 1,3,4,5-tetrakisphosphate <=> ADP + 1D-myo-Inositol 1,3,4,5,6-pentakisphosphate (R10953, EC 2.7.1.151). Catalysed by inositol-polyphosphate multikinase: 113739979.
D-myo-Inositol 1,4,5-trisphosphate => 1D-myo-Inositol 1,4,5,6-tetrakisphosphate. ATP + D-myo-Inositol 1,4,5-trisphosphate <=> ADP + 1D-myo-Inositol 1,4,5,6-tetrakisphosphate (R05800, EC 2.7.1.151). Catalysed by inositol-polyphosphate multikinase: 113739979.
1D-myo-Inositol 1,4,5,6-tetrakisphosphate => 1D-myo-Inositol 1,3,4,5,6-pentakisphosphate. ATP + 1D-myo-Inositol 1,4,5,6-tetrakisphosphate <=> ADP + 1D-myo-Inositol 1,3,4,5,6-pentakisphosphate (R05801, EC 2.7.1.151). Catalysed by inositol-polyphosphate multikinase: 113739979.
1-Phosphatidyl-1D-myo-inositol 3-phosphate => 1-Phosphatidyl-D-myo-inositol. 1-Phosphatidyl-1D-myo-inositol 3-phosphate + H2O <=> 1-Phosphatidyl-D-myo-inositol + Orthophosphate (R03363, EC 3.1.3.67). Catalysed by phosphatidylinositol-3,4,5-trisphosphate 3-phosphatase and dual-specificity protein phosphatase PTEN: 113698440, 113728674.
1-Phosphatidyl-1D-myo-inositol 3-phosphate => 1-Phosphatidyl-1D-myo-inositol 3,5-bisphosphate. ATP + 1-Phosphatidyl-1D-myo-inositol 3-phosphate <=> ADP + 1-Phosphatidyl-1D-myo-inositol 3,5-bisphosphate (R05802, EC 2.7.1.150). Catalysed by 1-phosphatidylinositol-3-phosphate 5-kinase: 113716578.
1-Phosphatidyl-1D-myo-inositol 3,5-bisphosphate => 1-Phosphatidyl-1D-myo-inositol 5-phosphate. 1-Phosphatidyl-1D-myo-inositol 3,5-bisphosphate + H2O <=> 1-Phosphatidyl-1D-myo-inositol 5-phosphate + Orthophosphate (R10928, EC 3.1.3.95). Catalysed by myotubularin-related protein 1/2: 113730721.
Phosphatidylinositol-3,4,5-trisphosphate => 1-Phosphatidyl-D-myo-inositol 4,5-bisphosphate. Phosphatidylinositol-3,4,5-trisphosphate + H2O <=> 1-Phosphatidyl-D-myo-inositol 4,5-bisphosphate + Orthophosphate (R04513, EC 3.1.3.67). Catalysed by phosphatidylinositol-3,4,5-trisphosphate 3-phosphatase and dual-specificity protein phosphatase PTEN: 113698440, 113728674.
1-Phosphatidyl-1D-myo-inositol 4-phosphate => 1,2-Diacyl-sn-glycerol + 1D-myo-Inositol 1,4-bisphosphate. 1-Phosphatidyl-1D-myo-inositol 4-phosphate + H2O <=> 1D-myo-Inositol 1,4-bisphosphate + 1,2-Diacyl-sn-glycerol (R10952, EC 3.1.4.11). Catalysed by phosphatidylinositol phospholipase C, delta: 113697523, 113711196.
1-Phosphatidyl-1D-myo-inositol 4-phosphate => 1-Phosphatidyl-D-myo-inositol. 1-Phosphatidyl-1D-myo-inositol 4-phosphate + H2O <=> 1-Phosphatidyl-D-myo-inositol + Orthophosphate (R11680, EC 3.1.3.-). Catalysed by phosphatidylinositol 4-phosphatase: 113700389.
1-Phosphatidyl-D-myo-inositol => 1-Phosphatidyl-1D-myo-inositol 5-phosphate. ATP + 1-Phosphatidyl-D-myo-inositol <=> ADP + 1-Phosphatidyl-1D-myo-inositol 5-phosphate (R10951, EC 2.7.1.150). Catalysed by 1-phosphatidylinositol-3-phosphate 5-kinase: 113716578.
